Pathway: Two-component system - Leptotrichia alba
KEGG pathway lala02020
Organism: Leptotrichia alba (Prokaryotes > Bacteria > Fusobacteriota > Leptotrichia)
Projected from a reference pathway through KEGG orthologs, so not all of it need apply to this organism.
Only part of this genome's gene assignments is listed here.
Class: Environmental Information Processing > Signal transduction

Two-component signal transduction systems enable bacteria to sense, respond, and adapt to changes in their environment or in their intracellular state. Each two-component system consists of a sensor protein-histidine kinase (HK) and a response regulator (RR). In the prototypical two-component pathway, the sensor HK phosphorylates its own conserved His residue in response to a signal(s) in the environment. Subsequently, the phosphoryl group of HK is transferred onto a specific Asp residue on the RR. The activated RR can then effect changes in cellular physiology, often by regulating gene expression. Two-component pathways thus often enable cells to sense and respond to stimuli by inducing changes in transcription.

Genes:
dnaA (AB8B28_00005): chromosomal replication initiator protein [K02313]
AB8B28_10405: low molecular weight protein-tyrosine-phosphatase [K25307; EC 3.1.3.48]
